Mycolic acid biosynthesis - Chloroflexus aggregans
KEGG pathway cag00074
Organism: Chloroflexus aggregans (Prokaryotes > Bacteria > Chloroflexota > Chloroflexus)
The steps and any description are KEGG's general ones. This genome's genes are matched to them by orthology.
Class: Metabolism > Lipid metabolism

Mycolic acids are alpha-alkyl, beta-hydroxy long-chain fatty acids, which are essential components of the cell walls of mycobacteria and related bacteria such as Nocardia and Rhodococcus. The structures of mycolic acids are composed of a meromycolic chain and an alpha-branch. Functional groups and carbon chain lengths vary depending on the genus, species and strain levels of bacteria. Corynebacteria also synthesize mycolic acids, called corynomycolic acids, which are shorter and less modified than mycobacterial mycolic acids. In mycobacteria, the biosynthetic pathway starts with de novo synthesis and elongation of fatty acids by FAS I and FAS II, respectively. FAS II products undergo further elongation, desaturation and modification to produce meromycolic acids, while carboxylation of very-long-chain acyl-CoA further elongated by FAS I yields carboxyacyl-CoA (alpha-branch). Mycolic beta-ketoester formed by condensation of the activated meromycolic chain and the carboxylated acyl chain, upon reduction, leads to the mature mycolate, TMM (trehalose monomycolate). Mycolyltransferase (Ag85) then catalyzes the transfer of a mycolate from TMM to the cell wall arabinogalactan and to other TMMs to form mAGP and TDM (trehalose dimycolate), respectively.

Reactions
Acetyl-CoA => Malonyl-CoA. ATP + Acetyl-CoA + HCO3- <=> ADP + Orthophosphate + Malonyl-CoA (R00742, EC 6.4.1.2). Catalysed by acetyl-CoA/propionyl-CoA/long-chain acyl-CoA carboxylase, biotin carboxylase, biotin carboxyl carrier protein: Cagg_2537.
Malonyl-CoA + Acyl-carrier protein => Malonyl-[acyl-carrier protein]. Malonyl-CoA + Acyl-carrier protein <=> CoA + Malonyl-[acyl-carrier protein] (R01626, EC 2.3.1.39). Catalysed by [acyl-carrier-protein] S-malonyltransferase: Cagg_2986.
Very-long-chain acyl-CoA => Very-long-chain alpha-carboxyacyl-CoA. ATP + Very-long-chain acyl-CoA + HCO3- <=> ADP + Orthophosphate + Very-long-chain alpha-carboxyacyl-CoA (R13256, EC 6.4.1.-). Catalysed by acetyl-CoA/propionyl-CoA/long-chain acyl-CoA carboxylase, biotin carboxylase, biotin carboxyl carrier protein: Cagg_2537.
Apo-[acyl-carrier protein] => Acyl-carrier protein. CoA + Apo-[acyl-carrier protein] <=> Adenosine 3',5'-bisphosphate + Acyl-carrier protein (R01625, EC 2.7.8.7). Catalysed by holo-[acyl-carrier protein] synthase: Cagg_3236.

Compounds on the reference map, across all species
Acetyl-CoA; D-Glucose; Malonyl-CoA; Acyl-carrier protein; alpha,alpha-Trehalose; Malonyl-[acyl-carrier protein]; Long-chain acyl-CoA; Apo-[acyl-carrier protein]; Long-chain acyl-[acyl-carrier protein]; Very-long-chain acyl-CoA; Glucose monomycolate; Very-long-chain alpha-carboxyacyl-CoA; Long-chain 3-oxoacyl-[acyl-carrier protein]; Long-chain (3R)-3-hydroxyacyl-[acyl-carrier protein]; Long-chain trans-2-enoyl-[acyl-carrier protein]; Very-long-chain acyl-[acyl-carrier protein]; Very-long-chain 3-oxoacyl-[acyl-carrier protein]; Very-long-chain (3R)-3-hydroxyacyl-[acyl-carrier protein]; Very-long-chain trans-2-enoyl-[acyl-carrier protein]; Ultra-long-chain mono-unsaturated acyl-[acyl-carrier protein]; Ultra-long-chain mono-unsaturated 3-oxo-fatty acyl-[acyl-carrier protein]; Ultra-long-chain mono-unsaturated (3R)-3-hydroxyacyl-[acyl-carrier protein]; Ultra-long-chain mono-unsaturated trans-2-enoyl-[acyl-carrier protein]; Ultra-long-chain di-unsaturated acyl-[acyl-carrier protein]; Ultra-long-chain di-unsaturated 3-oxo-fatty acyl-[acyl-carrier protein]; Ultra-long-chain di-unsaturated (3R)-3-hydroxyacyl-[acyl-carrier protein]; Ultra-long-chain di-unsaturated trans-2-enoyl-[acyl-carrier protein]; Meromycolic acid; Meromycoloyl-[acp Pks13]; Trehalose mycolic-beta-ketoester; Trehalose monomycolate; Trehalose dimycolate; Mycolic acid; mAGP

Related pathways
Fatty acid biosynthesis; Starch and sucrose metabolism; Arabinogalactan biosynthesis - Mycobacterium
